L-threonine biosynthesis in Salinicoccus cyprini

Class: Amino-acid biosynthesis. Proteins placed by automatic annotation (unreviewed entries).

Sub-pathway: L-threonine from L-aspartate
Step 1 of 5: aspartate kinase (EC 2.7.2.4). Genes: FO441_03365 (A0A558AYJ1), FO441_04785 (A0A558AZB9)
  L-aspartate + ATP = 4-phospho-L-aspartate + ADP [RHEA:23776]
Step 2 of 5: aspartate-semialdehyde dehydrogenase (EC 1.2.1.11). Genes: asd (FO441_04780, A0A558AZB4)
  L-aspartate 4-semialdehyde + phosphate + NADP(+) = 4-phospho-L-aspartate + NADPH + H(+) [RHEA:24284]
Step 3 of 5: homoserine dehydrogenase (EC 1.1.1.3). Genes: FO441_03370 (A0A558AYM2)
  L-homoserine + NADP(+) = L-aspartate 4-semialdehyde + NADPH + H(+) [RHEA:15761]
Step 4 of 5: homoserine kinase (EC 2.7.1.39). Genes: thrB (FO441_03380, A0A558AYJ6)
  L-homoserine + ATP = O-phospho-L-homoserine + ADP + H(+) [RHEA:13985]
Step 5 of 5: threonine synthase (EC 4.2.3.1). Genes: FO441_03375 (A0A558AYK3)
  O-phospho-L-homoserine + H2O = L-threonine + phosphate [RHEA:10840]
